Chlorella Ohadii GEM (fayazsoleymani/c_ohadii_GEM): Steroid hormone biosynthesis
Organism: Chlorella ohadii
47 reactions and 11 genes.
The model file names no subsystems; reactions are grouped by the subsystem or pathway that their identifiers have in BiGG, VMH, KEGG or MetaCyc, so a group may be only a fragment of its pathway.

1. pregnenolone sulfotransferase (RXN-20215), EC 2.8.2.15
   pregnenolone + 3'-phosphoadenylyl-sulfate => pregnenolone sulfate + H+ + adenosine 3',5'-bisphosphate  (endoplasmicReticulum)
   Genes: KAI7841289.1

2. cholesterol sulfotransferase (RXN66-602), EC 2.8.2.15
   cholesterol [endoplasmicReticulum] + 3'-phosphoadenylyl-sulfate [endoplasmicReticulum] + 0.000147283 prot_KAI7842857.1 [0] => cholesterol sulfate [endoplasmicReticulum] + H+ [endoplasmicReticulum] + adenosine 3',5'-bisphosphate [endoplasmicReticulum]
   Genes: KAI7841289.1

3. Testosterone delta5-delat4-isomerase; (R02499)
   Androstenediol + NAD+ => NADH + H+ + testosterone  (lysosomeVacuole)
   Genes: KAI7840315.1

4. Cortisol delta5-delat4-isomerase; (R02840)
   11beta,17alpha,21-Trihydroxypregnenolone + NAD+ => cortisol + NADH + H+  (lysosomeVacuole)
   Genes: KAI7840315.1

5. 21-Hydroxypregnenolone:NAD+ 3-oxidoreductase (R04163)
   21-Hydroxypregnenolone + NAD+ => 11-deoxycorticosterone + NADH + H+  (lysosomeVacuole)
   Genes: KAI7840315.1

6. 16alpha-Hydroxyandrost-4-ene-3,17-dione delta5-delat4-isomerase; (R04678)
   NAD+ + 16alpha-Hydroxydehydroepiandrosterone => 16alpha-hydroxy-androst-4-ene-3,17-dione + NADH + H+  (lysosomeVacuole)
   Genes: KAI7840315.1

7. 11-Deoxycortisol delta5-delat4-isomerase; (R04849)
   17alpha,21-Dihydroxypregnenolone + NAD+ => 11-desoxycortisol + NADH + H+  (lysosomeVacuole)
   Genes: KAI7840315.1

8. 11beta,17beta-dihydroxy-4-androsten-3-one:NAD+ 17-oxidoreductase (R08945)
   11beta-Hydroxyandrost-4-ene-3,17-dione + H+ + NADH => 11beta,17beta-Dihydroxy-4-androsten-3-one + NAD+  (endoplasmicReticulum)
   Genes: KAI7845568.1 or KAI7841591.1 or KAI7839353.1 or KAI7844061.1 or KAI7845572.1 or KAI7845748.1 or KAI7845749.1

9. 5alpha-dihydrodeoxycorticosterone:NADP+ delta4-oxidoreductase (R08954)
   H+ + NADPH + 11-deoxycorticosterone => 5alpha-Dihydrodeoxycorticosterone + NADP+  (endoplasmicReticulum)
   Genes: KAI7842014.1 or KAI7841967.1

10. 11beta,17beta-dihydroxy-4-androsten-3-one:NADP+ 17-oxidoreductase (R08980)
   11beta-Hydroxyandrost-4-ene-3,17-dione + H+ + NADPH => 11beta,17beta-Dihydroxy-4-androsten-3-one + NADP+  (endoplasmicReticulum)
   Genes: KAI7845568.1 or KAI7841591.1 or KAI7839353.1 or KAI7844061.1 or KAI7845572.1 or KAI7845748.1 or KAI7845749.1

11. Estriol:NAD+ 17-oxidoreductase (R04681)
   NAD+ + Estriol => H+ + NADH + 16alpha-Hydroxyestrone  (endoplasmicReticulum)
   Genes: KAI7845568.1 or KAI7841591.1 or KAI7839353.1 or KAI7844061.1 or KAI7845572.1 or KAI7845748.1 or KAI7845749.1 Closed in the default model.

12. Estriol:NADP+ 17-oxidoreductase (R04682)
   NADP+ + Estriol => H+ + NADPH + 16alpha-Hydroxyestrone  (endoplasmicReticulum)
   Genes: KAI7845568.1 or KAI7841591.1 or KAI7839353.1 or KAI7844061.1 or KAI7845572.1 or KAI7845748.1 or KAI7845749.1 Closed in the default model.

13. Estradiol-17beta:NAD+ 17-oxidoreductase (R02352_bNo1)
   1.76094e-05 prot_KAI7839353.1 [0] + pmet_R02352 [boundary] =>

14. Estradiol-17beta:NAD+ 17-oxidoreductase (R02352_bNo2)
   2.53872e-05 prot_KAI7841591.1 [0] + pmet_R02352 [boundary] =>

15. Estradiol-17beta:NAD+ 17-oxidoreductase (R02352_bNo3)
   7.20522e-05 prot_KAI7845748.1 [0] + pmet_R02352 [boundary] =>

16. Estradiol-17beta:NAD+ 17-oxidoreductase (R02352_bNo4)
   8.03364e-05 prot_KAI7844061.1 [0] + pmet_R02352 [boundary] =>

17. Estradiol-17beta:NAD+ 17-oxidoreductase (R02352_bNo5)
   7.20522e-05 prot_KAI7845749.1 [0] + pmet_R02352 [boundary] =>

18. Estradiol-17beta:NAD+ 17-oxidoreductase (R02352_bNo6)
   4.46967e-05 prot_KAI7845568.1 [0] + pmet_R02352 [boundary] =>

19. Estradiol-17beta:NAD+ 17-oxidoreductase (R02352_bNo7)
   3.74302e-05 prot_KAI7845572.1 [0] + pmet_R02352 [boundary] =>

20. Estradiol-17beta:NADP+ 17-oxidoreductase (R02353No1)
   2.4818e-05 prot_KAI7839353.1 + pmet_R02353 =>  (0)

21. Estradiol-17beta:NADP+ 17-oxidoreductase (R02353No2)
   2.46437e-05 prot_KAI7841591.1 + pmet_R02353 =>  (0)

22. Estradiol-17beta:NADP+ 17-oxidoreductase (R02353No3)
   5.02218e-05 prot_KAI7845748.1 + pmet_R02353 =>  (0)

23. Estradiol-17beta:NADP+ 17-oxidoreductase (R02353No4)
   0.000123064 prot_KAI7844061.1 + pmet_R02353 =>  (0)

24. Estradiol-17beta:NADP+ 17-oxidoreductase (R02353No5)
   6.56521e-05 prot_KAI7845749.1 + pmet_R02353 =>  (0)

25. Estradiol-17beta:NADP+ 17-oxidoreductase (R02353No6)
   4.0878e-05 prot_KAI7845568.1 + pmet_R02353 =>  (0)

26. Estradiol-17beta:NADP+ 17-oxidoreductase (R02353No7)
   4.10623e-05 prot_KAI7845572.1 + pmet_R02353 =>  (0)

27. Estradiol-17beta:NADP+ 17-oxidoreductase (R02353_bNo1)
   2.92751e-05 prot_KAI7839353.1 [0] + pmet_R02353 [boundary] =>

28. Estradiol-17beta:NADP+ 17-oxidoreductase (R02353_bNo2)
   3.27608e-05 prot_KAI7841591.1 [0] + pmet_R02353 [boundary] =>

29. Estradiol-17beta:NADP+ 17-oxidoreductase (R02353_bNo3)
   9.51668e-05 prot_KAI7845748.1 [0] + pmet_R02353 [boundary] =>

30. Estradiol-17beta:NADP+ 17-oxidoreductase (R02353_bNo4)
   0.000112366 prot_KAI7844061.1 [0] + pmet_R02353 [boundary] =>

31. Estradiol-17beta:NADP+ 17-oxidoreductase (R02353_bNo5)
   9.57887e-05 prot_KAI7845749.1 [0] + pmet_R02353 [boundary] =>

32. Estradiol-17beta:NADP+ 17-oxidoreductase (R02353_bNo6)
   4.54555e-05 prot_KAI7845568.1 [0] + pmet_R02353 [boundary] =>

33. Estradiol-17beta:NADP+ 17-oxidoreductase (R02353_bNo7)
   4.51432e-05 prot_KAI7845572.1 [0] + pmet_R02353 [boundary] =>

34. 17beta-hydroxysteroid:NADP+ 17-oxidoreductase (R10242No1)
   4.72655e-05 prot_KAI7842014.1 + pmet_R10242 =>  (0)

35. 17beta-hydroxysteroid:NADP+ 17-oxidoreductase (R10242No2)
   0.000181588 prot_KAI7841967.1 + pmet_R10242 =>  (0)

36. 17beta-hydroxysteroid:NADP+ 17-oxidoreductase (R10242_bNo1)
   5.82161e-05 prot_KAI7842014.1 [0] + pmet_R10242 [boundary] =>

37. 17beta-hydroxysteroid:NADP+ 17-oxidoreductase (R10242_bNo2)
   0.000209363 prot_KAI7841967.1 [0] + pmet_R10242 [boundary] =>

38. 3'-Phosphoadenylylsulfate:estrone 3-sulfotransferase (ESTRONE-SULFOTRANSFERASE-RXN), EC 2.8.2.4
   estrone [endoplasmicReticulum] + 3'-phosphoadenylyl-sulfate [endoplasmicReticulum] + 0.000170921 prot_KAI7837525.1 [0] => estrone 3-sulfate [endoplasmicReticulum] + H+ [endoplasmicReticulum] + adenosine 3',5'-bisphosphate [endoplasmicReticulum]
   Genes: KAI7841289.1

39. Estradiol-17beta:NAD+ 17-oxidoreductase (arm_R02352)
   17beta-estradiol [endoplasmicReticulum] + NAD+ [endoplasmicReticulum] => pmet_R02352 [0]
   Genes: KAI7845568.1 or KAI7841591.1 or KAI7839353.1 or KAI7844061.1 or KAI7845572.1 or KAI7845748.1 or KAI7845749.1

40. Estradiol-17beta:NAD+ 17-oxidoreductase (R02352No1)
   2.2032e-05 prot_KAI7839353.1 [0] + pmet_R02352 [0] => estrone [endoplasmicReticulum] + H+ [endoplasmicReticulum] + NADH [endoplasmicReticulum]

41. Estradiol-17beta:NADP+ 17-oxidoreductase (R02353_r)
   estrone + H+ + NADPH => 17beta-estradiol + NADP+  (endoplasmicReticulum)
   Genes: KAI7845568.1 or KAI7841591.1 or KAI7839353.1 or KAI7844061.1 or KAI7845572.1 or KAI7845748.1 or KAI7845749.1

42. Estradiol-17beta:NAD+ 17-oxidoreductase (R02352No2)
   2.27213e-05 prot_KAI7841591.1 [0] + pmet_R02352 [0] => estrone [endoplasmicReticulum] + H+ [endoplasmicReticulum] + NADH [endoplasmicReticulum]

43. Estradiol-17beta:NAD+ 17-oxidoreductase (R02352No3)
   4.49459e-05 prot_KAI7845748.1 [0] + pmet_R02352 [0] => estrone [endoplasmicReticulum] + H+ [endoplasmicReticulum] + NADH [endoplasmicReticulum]

44. Estradiol-17beta:NAD+ 17-oxidoreductase (R02352No4)
   0.00010377 prot_KAI7844061.1 [0] + pmet_R02352 [0] => estrone [endoplasmicReticulum] + H+ [endoplasmicReticulum] + NADH [endoplasmicReticulum]

45. Estradiol-17beta:NAD+ 17-oxidoreductase (R02352No5)
   5.70319e-05 prot_KAI7845749.1 [0] + pmet_R02352 [0] => estrone [endoplasmicReticulum] + H+ [endoplasmicReticulum] + NADH [endoplasmicReticulum]

46. Estradiol-17beta:NAD+ 17-oxidoreductase (R02352No6)
   3.65837e-05 prot_KAI7845568.1 [0] + pmet_R02352 [0] => estrone [endoplasmicReticulum] + H+ [endoplasmicReticulum] + NADH [endoplasmicReticulum]

47. Estradiol-17beta:NAD+ 17-oxidoreductase (R02352No7)
   3.98579e-05 prot_KAI7845572.1 [0] + pmet_R02352 [0] => estrone [endoplasmicReticulum] + H+ [endoplasmicReticulum] + NADH [endoplasmicReticulum]

Genes: KAI7841289.1, KAI7845568.1, KAI7841591.1, KAI7839353.1, KAI7844061.1, KAI7845572.1, KAI7845748.1, KAI7845749.1, KAI7840315.1, KAI7842014.1, KAI7841967.1